Carbohydrate-active enzymes of one genome, by CAZy family (locus or protein name [GenBank protein]).
Glycoside Hydrolases (GH) in 71 proteins; GlycosylTransferases (GT) in 39 proteins; Polysaccharide Lyases (PL) in 2 proteins; Carbohydrate Esterases (CE) in 6 proteins; Carbohydrate-Binding Modules (CBM) in 10 proteins

GH2 (2): ACU10_14565 [AKN97796.1]; ACU10_03410 [AKN95971.1]
GH3 (6): ACU10_11310 [AKN98993.1]; ACU10_01015 [AKN95597.1]; ACU10_14165 [AKN97732.1]; ACU10_13545 [AKN99040.1]; ACU10_18565 [AKN98453.1]; ACU10_14570 [AKN97797.1]
GH5 (4): ACU10_00105 [AKN95456.1]; ACU10_00100 [AKN95455.1]; ACU10_11295 [AKN97274.1]; ACU10_00095 [AKN95454.1]
GH5+CBM63 (1): ACU10_02935 [AKN95894.1]
GH10 (3): ACU10_00535 [AKN95517.1]; ACU10_00545 (fragment) [AKN98814.1]; ACU10_00540 (fragment) [AKN95518.1]
GH13 (4): ACU10_19930 [AKN98681.1]; ACU10_01245 [AKN95638.1]; ACU10_17020 [AKN98195.1]; ACU10_19925 [AKN98680.1]
GH15 (2): ACU10_19035 [AKN98531.1]; ACU10_15795 [AKN98001.1]
GH18 (1): ACU10_14555 [AKN97794.1]
GH19 (2): ACU10_03245 [AKN95943.1]; ACU10_15020 [AKN97873.1]
GH20 (1): ACU10_14560 [AKN97795.1]
GH23 (4): ACU10_13240 [AKN97587.1]; ACU10_05155 [AKN96254.1]; ACU10_11940 [AKN97374.1]; ACU10_17295 [AKN99105.1]
GH28 (1): ACU10_11525 [AKN97309.1]
GH29 (2): ACU10_14305 [AKN97755.1]; ACU10_14550 [AKN97793.1]
GH33 (1): ACU10_14620 [AKN97805.1]
GH35 (4): ACU10_12475 (fragment) [AKN97464.1]; ACU10_12485 (fragment) [AKN97465.1]; ACU10_14595 [AKN97801.1]; ACU10_12470 (fragment) [AKN97463.1]
GH37 (1): ACU10_02995 (TreA) [AKN95903.1]
GH43 (2): ACU10_12435 [AKN97456.1]; ACU10_00565 [AKN95522.1]
GH43+CBM91 (1): ACU10_01010 [AKN95596.1]
GH51 (1): ACU10_15480 [AKN97953.1]
GH67 (1): ACU10_00995 [AKN95593.1]
GH73 (1): ACU10_10420 (FlgJ) [AKN97122.1]
GH77 (1): ACU10_01240 [AKN95637.1]
GH84 (1): ACU10_01900 [AKN95737.1]
GH89 (1): ACU10_03415 [AKN95972.1]
GH92 (1): ACU10_14590 [AKN97800.1]
GH94 (1): ACU10_19420 [AKN99145.1]
GH95 (1): ACU10_11390 [AKN98994.1]
GH103 (3): ACU10_03260 [AKN95945.1]; ACU10_20010 [AKN98689.1]; ACU10_02730 [AKN95869.1]
GH113 (1): ACU10_17125 [AKN99101.1]
GH115 (1): ACU10_19415 [AKN98593.1]
GH121 (1): ACU10_12440 [AKN97457.1]
GH125 (1): ACU10_14585 [AKN97799.1]
GH144 (1): ACU10_08945 [AKN96877.1]
GH146 (1): ACU10_12415 [AKN97453.1]
GH158 (1): ACU10_03880 [AKN98873.1]
GH186 (1): ACU10_00200 [AKN98808.1]
GHnc (3): ACU10_01175 [AKN95626.1]; ACU10_05340 [AKN96288.1]; ACU10_03265 [AKN95946.1]
GT2 (10): ACU10_14430 [AKN97770.1]; ACU10_17145 [AKN98215.1]; ACU10_18060 [AKN98372.1]; ACU10_02040 [AKN95761.1]; ACU10_03055 [AKN95910.1]; ACU10_03455 [AKN95979.1]; ACU10_08395 [AKN96787.1]; ACU10_19065 [AKN98536.1]; ACU10_17135 [AKN98213.1]; ACU10_02490 [AKN95835.1]
GT2+GT2 (1): ACU10_10525 [AKN97143.1]
GT2+GTnc (1): ACU10_14730 [AKN97824.1]
GT4 (5): ACU10_12665 [AKN97490.1]; ACU10_08425 [AKN96791.1]; ACU10_16900 [AKN98174.1]; ACU10_05020 [AKN96238.1]; ACU10_08430 [AKN96792.1]
GT5 (1): ACU10_01225 [AKN95634.1]
GT9 (1): ACU10_05195 [AKN96261.1]
GT19 (1): ACU10_13755 [AKN99044.1]
GT20 (1): ACU10_15800 [AKN98002.1]
GT25 (1): ACU10_19630 [AKN98629.1]
GT26 (1): ACU10_12640 [AKN97485.1]
GT28 (1): ACU10_03810 [AKN96036.1]
GT30 (1): ACU10_16885 [AKN98171.1]
GT32 (1): ACU10_12325 [AKN97436.1]
GT41 (1): ACU10_04515 [AKN96153.1]
GT51 (3): ACU10_16475 [AKN98099.1]; ACU10_14725 [AKN97823.1]; ACU10_14435 [AKN97771.1]
GT70 (1): ACU10_12650 [AKN97487.1]
GT94 (1): ACU10_12660 [AKN97489.1]
GT119 (2): ACU10_03805 [AKN96035.1]; ACU10_03230 [AKN95941.1]
GT121 (2): ACU10_02485 [AKN95834.1]; ACU10_16895 [AKN98173.1]
GTnc (2): ACU10_03575 [AKN95997.1]; ACU10_17170 [AKN98220.1]
PL1 (1): ACU10_17300 [AKN98243.1]
PL4 (1): ACU10_17095 [AKN98208.1]
CE4 (1): ACU10_00310 [AKN95487.1]
CE4+GH153 (1): ACU10_03460 [AKN95980.1]
CE9 (1): ACU10_03445 [AKN95977.1]
CE11 (1): ACU10_03840 [AKN96042.1]
CE12 (1): ACU10_19895 [AKN98676.1]
CE20 (1): ACU10_01000 [AKN95594.1]
CBM32 (1): ACU10_08965 [AKN98961.1]
CBM48+GH13 (5): ACU10_01255 [AKN95640.1]; ACU10_19920 [AKN98679.1]; ACU10_01230 [AKN95635.1]; ACU10_15980 [AKN98030.1]; ACU10_01235 [AKN95636.1]
CBM50 (2): ACU10_08570 [AKN98952.1]; ACU10_02460 [AKN95829.1]

Name of this entry: Xanthomonas oryzae pv. oryzicola BLS279.